Shigella boydii SBBU1023
========================

Carbohydrate-active enzymes of this genome, by CAZy family (locus or protein name [GenBank protein]).
Taxonomy ID: 621
Lineage: cellular organisms; Bacteria; Pseudomonadati; Pseudomonadota; Gammaproteobacteria; Enterobacterales; Enterobacteriaceae; Shigella
Glycoside Hydrolases (GH) in 29 proteins; GlycosylTransferases (GT) in 20 proteins; Carbohydrate Esterases (CE) in 4 proteins; Carbohydrate-Binding Modules (CBM) in 4 proteins

GH1
  ACNKHP_09350 (fragment) [XPE69692.1]
  ACNKHP_09360 (fragment) [XPE69694.1]
  ACNKHP_09355 (fragment) [XPE69693.1]
GH3
  ACNKHP_02355 (fragment) [XPE69095.1]
  ACNKHP_02350 (fragment) [XPE69094.1]
GH4
  ACNKHP_16030 (fragment) [XPE67966.1]
  ACNKHP_16035 (fragment) [XPE70198.1]
GH8
  ACNKHP_11975 (BcsZ) [XPE69907.1]
GH13
  ACNKHP_12300 (MalS) [XPE69943.1]
  ACNKHP_16445 (TreC) [XPE68009.1]
  ACNKHP_24405 (AmyA) [XPE68743.1]
GH23
  ACNKHP_21835 [XPE68479.1]
  ACNKHP_01940 (EmtA) [XPE70025.1]
GH24
  ACNKHP_23485 [XPE68662.1]
GH25
  ACNKHP_22075 (fragment) [XPE70274.1]
  ACNKHP_22080 (fragment) [XPE68506.1]
GH37
  ACNKHP_11905 [XPE69899.1]
GH63
  ACNKHP_08375 (fragment) [XPE69609.1]
  ACNKHP_08370 (fragment) [XPE69608.1]
  ACNKHP_08360 (fragment) [XPE70097.1]
  ACNKHP_08355 (fragment) [XPE69606.1]
  ACNKHP_08365 (fragment) [XPE69607.1]
GH102
  ACNKHP_06780 (MltA) [XPE69469.1]
GH186
  ACNKHP_02715 (fragment) [XPE69115.1]
  ACNKHP_02720 (fragment) [XPE69116.1]
  ACNKHP_02730 (fragment) [XPE69117.1]
GHnc
  ACNKHP_12295 [XPE69942.1]
GT2
  ACNKHP_12010 (fragment) [XPE70146.1]
  ACNKHP_12005 (fragment) [XPE69912.1]
  ACNKHP_22460 [XPE68550.1]
  ACNKHP_22350 (WcaE) [XPE68535.1]
GT4
  ACNKHP_22465 [XPE68551.1]
  ACNKHP_22375 (WcaI) [XPE68539.1]
GT9
  ACNKHP_12620 (RfaQ) [XPE69965.1]
GT26
  ACNKHP_13750 (WecG) [XPE67802.1]
GT35
  ACNKHP_11315 (fragment) [XPE69843.1]
  ACNKHP_11350 (fragment) [XPE69848.1]
  ACNKHP_11335 (fragment) [XPE69845.1]
  ACNKHP_11320 (fragment) [XPE69844.1]
GT51
  ACNKHP_18760 (fragment) [XPE68217.1]
  ACNKHP_05925 (fragment) [XPE69405.1]
  ACNKHP_18755 (fragment) [XPE68216.1]
GT56
  ACNKHP_13740 (RffT) [XPE67800.1]
GT111
  ACNKHP_22445 [XPE68547.1]
GT119
  ACNKHP_20935 (MrdB) [XPE68414.1]
GT120
  ACNKHP_13745 (WzyE) [XPE67801.1]
GT131
  ACNKHP_22450 [XPE68548.1]
CE8
  ACNKHP_22850 [XPE68592.1]
CE9
  ACNKHP_21110 (NagA) [XPE68423.1]
CE11
  ACNKHP_18350 (fragment) [XPE68179.1]
  ACNKHP_18340 (fragment) [XPE68178.1]
CBM48+GH13
  ACNKHP_11365 (GlgX) [XPE69850.1]
  ACNKHP_11370 (GlgB) [XPE69851.1]
CBM50
  ACNKHP_07810 (KbP) [XPE69565.1]
  ACNKHP_09550 (ActS) [XPE69712.1]